Organism: Dictyostelium discoideum

Inferred computationally, by protein orthology, from the curated human pathway; names of forms and residue numbers follow that pathway's proteins.

Steps, following the curated links (steps without a link are placed after those that make their inputs):

(1) UROS transforms HMB to URO3
Reaction: HMBL -> URO3 + H2O
Location: cytosol
Catalyst: hemD, uroporphyrinogen-III synthase activity (EC 4.2.1.75)
Where:
  HMBL = preuroporphyrinogen(8-)
  URO3 = uroporphyrinogen III(8-)
Evidence (PubMed): 3805019, 7592565
Next: step 2

(2) UROD decarboxylates URO3 to COPRO3
Reaction: URO3 + 4 H+ -> 4 CO2 + COPRO3
Location: cytosol
Catalyst: 2xUROD, carbon-carbon lyase activity (EC 4.1)
Where:
  COPRO3 = coproporphyrinogen III(4-)
  2xUROD = complex of 2 UROD (hemE)
Evidence (PubMed): 9564029, 8644733, 6822570

(3) CPO transforms COPRO3 to PPGEN9
Reaction: COPRO3 + H+ + O2 -> 2 CO2 + PPGEN9 + H2O
Location: mitochondrial intermembrane space
Catalyst: 2xCPO, coproporphyrinogen oxidase activity (EC 1.3.3.3)
Where:
  PPGEN9 = protoporphyrinogen(2-)
  2xCPO = complex of 2 CPOX(111-454) (cpox)
Evidence (PubMed): 16176984, 8159699, 666752, 16258391
Next: step 4

(4) PPO oxidises PPGEN9 to PRIN9
Reaction: PPGEN9 + 3 O2 -> 3 H2O2 + PRIN9
Location: mitochondrial intermembrane space
Catalyst: 2xPPOX:FAD, protoporphyrinogen oxidase activity, oxygen as acceptor (EC 1.3.3.4)
Where:
  PRIN9 = protoporphyrin(2-)
  2xPPOX:FAD = complex of 2 PPOX, FAD
Evidence (PubMed): 8771201, 23467411

(5) FECH binds Fe2+ to PRIN9 to form heme
Reaction: Fe2+ [mitochondrial matrix] + PRIN9 [mitochondrial matrix] -> 2 H+ [mitochondrial matrix] + heme b [mitochondrial inner membrane]
Catalyst: 2x(FECH:2Fe-2S cluster) [mitochondrial inner membrane], protoporphyrin ferrochelatase activity (EC 4.98.1.1)
Inhibitors (-): Pb2+ [mitochondrial matrix]
Where:
  2x(FECH:2Fe-2S cluster) = complex of 2 2Fe-2S, 2 FECH (hemH)
  Pb2+ = lead(0)
Evidence (PubMed): 3327432, 11175906
Next: step 6

(6) COX10 transforms heme to heme O
Reaction: FPP [mitochondrial matrix] + H2O [mitochondrial matrix] + heme b [mitochondrial inner membrane] -> PPi [mitochondrial matrix] + heme O [mitochondrial inner membrane]
Catalyst: COX10(?-443) [mitochondrial inner membrane], protoheme IX farnesyltransferase activity (EC 2.5.1.141)
Where:
  FPP = 2-trans,6-trans-farnesyl diphosphate(3-)
  heme O = ferroheme o(2-)
Evidence (PubMed): 34428995, 9177788, 8078902
Next: step 7

(7) COX15 transforms heme O to heme A
Reaction: heme O [mitochondrial inner membrane] + 2 hydrogen acceptor [mitochondrial matrix] + H2O [mitochondrial matrix] -> heme A [mitochondrial inner membrane] + 2 hydrogen donor [mitochondrial matrix]
Catalyst: coxA [mitochondrial inner membrane], heme A synthase activity (EC 1.17.99.9)
Where:
  heme A = ferroheme a(2-)
Evidence (PubMed): 15863660, 12474143, 34428995, 15235026, 9878253

(8) Export of heme to the blood by ABCG2
Reaction: ferroheme [cytosol] + H2O [cytosol] + ATP [cytosol] -> heme [extracellular region] + Pi [cytosol] + ADP [cytosol] + H+ [cytosol]
Catalyst: ABCG2 tetramer [plasma membrane], ABC-type heme transporter activity (EC 7.6.2.5)
Where:
  ferroheme = ferroheme b(2-)
  heme = ferroheme b(2-)
  ABCG2 tetramer = complex of 4 Homologues of HC-ABCG2
  Homologues of HC-ABCG2 = any of HC-ABCG2 (abcG24), HC-ABCG2 (abcG22), HC-ABCG2 (abcG1), HC-ABCG2 (abcG8), HC-ABCG2 (abcG12), HC-ABCG2 (abcG7), HC-ABCG2 (abcG4)
  HC-ABCG2 (abcG24): with L-cystine (cross-link) at 603
  HC-ABCG2 (abcG22): with L-cystine (cross-link) at 603
  HC-ABCG2 (abcG1): with L-cystine (cross-link) at 603
  HC-ABCG2 (abcG8): with L-cystine (cross-link) at 603
  HC-ABCG2 (abcG12): with L-cystine (cross-link) at 603
  HC-ABCG2 (abcG7): with L-cystine (cross-link) at 603
  HC-ABCG2 (abcG4): with L-cystine (cross-link) at 603
Evidence (PubMed): 24782769, 14576842, 15044468, 12958161, 15001581

(9) ALAS condenses SUCC-CoA and Gly to form dALA
Reaction: Gly + H+ + SUCC-CoA -> CO2 + CoA + dALA
Location: mitochondrial matrix
Catalyst: ALAS1,2, 5-aminolevulinate synthase activity (EC 2.3.1.37)
Inhibitors (-): heme
Where:
  Gly = glycine zwitterion
  SUCC-CoA = succinyl-CoA(5-)
  CoA = coenzyme A(4-)
  dALA = 5-ammoniolevulinate
  ALAS1,2 = any of ALAS1 homodimer (pyridoxal phosphate cofactor), ALAS2 homodimer (pyridoxal phosphate cofactor)
  ALAS1 homodimer (pyridoxal phosphate cofactor) = complex of 2 hemA(57-640) {N6-pyridoxal phosphate-L-lysine}
  ALAS2 homodimer (pyridoxal phosphate cofactor) = complex of 2 hemA(50-587) {N6-pyridoxal phosphate-L-lysine at 391}
Evidence (PubMed): 1939222, 16121195

(10) ALAD condenses 2 dALAs to form PBG
Reaction: 2 dALA -> PBG + 2 H2O + H+
Location: cytosol
Catalyst: 8x(ALAD:Zn2+), porphobilinogen synthase activity (EC 4.2.1.24)
Inhibitors (-): 8xALAD:Pb2+:Zn2+
Where:
  PBG = porphobilinogen(1-)
  8x(ALAD:Zn2+) = complex of 8 Zn2+, 8 ALAD
  8xALAD:Pb2+:Zn2+ = complex of 4 Zn2+, 4 Pb2+, 8 ALAD
Evidence (PubMed): 15381398, 10706561, 11032841, 7354072, 11032836

(11) UROD decarboxylates URO1 to COPRO1
Reaction: URO1 + 4 H+ -> COPRO1 + 4 CO2
Location: cytosol
Catalyst: 2xUROD, carbon-carbon lyase activity (EC 4.1)
Where:
  URO1 = uroporphyrinogen I(8-)
  COPRO1 = coproporphyrinogen I(4-)
Evidence (PubMed): 9564029, 8644733, 6822570

Genes (16): abcG1, abcG12, abcG22, abcG24, abcG4, abcG7, abcG8, alad, cox10, coxA, cpox, hemA, hemD, hemE, hemH, ppox

These steps make up the pathway: Heme biosynthesis
Reactome R-DDI-189451; GO: heme biosynthetic process (GO:0006783)

Parent pathway: Porphyrin metabolism

Evidence (PubMed): 10522552, 20506125, 26774916, 16839620